A KEGG organism pathway
Organism: Thermodesulfatator indicus (Prokaryotes > Bacteria > Thermodesulfobacteriota > Thermodesulfatator)
Derived from the reference map by orthology, which does not show that the pathway is active here.

[Genes]
  Thein_1483: preprotein translocase, SecY subunit [K03076]
  Thein_0279: preprotein translocase, SecE subunit [K03073]
  Thein_1413: preprotein translocase, SecG subunit [K03075]
  Thein_0169: protein-export membrane protein SecD [K12257]
  Thein_0822: preprotein translocase, YajC subunit [K03210]
  Thein_0632: membrane protein insertase, YidC/Oxa1 family [K03217]
  Thein_1286: preprotein translocase, SecA subunit [K03070; EC 7.4.2.8]
  Thein_1240: signal recognition particle protein [K03106; EC 3.6.5.4]
  Thein_R0054: RNA component of signal recognition particle [K01983]
  Thein_1368: signal recognition particle-docking protein FtsY [K03110]
  Thein_1588: twin-arginine translocation protein, TatA/E family subunit [K03116]
  Thein_0480: twin-arginine translocation protein, TatA/E family subunit [K03116]
  Thein_1248: twin-arginine translocation protein, TatB subunit [K03117]
  Thein_0481: Sec-independent protein translocase, TatC subunit [K03118]
  Thein_2051: Sec-independent periplasmic protein translocase [K03118]
  Thein_1249: Sec-independent periplasmic protein translocase [K03118]
  Thein_0517: signal peptidase I [K03100; EC 3.4.21.89]
  Thein_1382: lipoprotein signal peptidase [K03101; EC 3.4.23.36]

The pathway described above: Protein export - Thermodesulfatator indicus
KEGG pathway tid03060
Class: Genetic Information Processing > Folding, sorting and degradation
